# O-Antigen nucleotide sugar biosynthesis - Bradyrhizobium pachyrhizi
KEGG pathway bpah00541
Organism: Bradyrhizobium pachyrhizi (Prokaryotes > Bacteria > Alphaproteobacteria > Bradyrhizobium)
The steps and any description are KEGG's general ones. This genome's genes are matched to them by orthology.
Class: Metabolism > Glycan biosynthesis and metabolism

## dTDP-L-Rha biosynthesis, Glc-1P => dTDP-L-Rha (module M00793, complete in this genome)
1) D-Glucose 1-phosphate => dTDP-glucose. dTTP + D-Glucose 1-phosphate <=> Diphosphate + dTDP-glucose (R02328, EC 2.7.7.24). Catalysed by glucose-1-phosphate thymidylyltransferase: rfbA (QA639_16250).
2) dTDP-glucose => dTDP-4-oxo-6-deoxy-D-glucose. dTDP-glucose <=> dTDP-4-oxo-6-deoxy-D-glucose + H2O (R06513, EC 4.2.1.46). Catalysed by dTDP-glucose 4,6-dehydratase: rfbB (QA639_16245).
3) dTDP-4-oxo-6-deoxy-D-glucose <=> dTDP-4-dehydro-beta-L-rhamnose (R06514, EC 5.1.3.13). Catalysed by dTDP-4-dehydrorhamnose 3,5-epimerase: rfbC (QA639_10040), rfbC (QA639_16255).
4) dTDP-4-dehydro-beta-L-rhamnose => dTDP-L-rhamnose. dTDP-L-rhamnose + NADP+ <=> dTDP-4-dehydro-beta-L-rhamnose + NADPH + H+ (R02777, EC 1.1.1.133). Catalysed by dTDP-4-dehydrorhamnose reductase: rfbD (QA639_16260).

## UDP-ManNAc3NAcA biosynthesis, UDP-GlcNAc => UDP-ManNAc3NAcA (module M01035, complete in this genome)
1) UDP-N-acetyl-alpha-D-glucosamine => UDP-N-acetyl-2-amino-2-deoxy-D-glucuronate. UDP-N-acetyl-alpha-D-glucosamine + 2 NAD+ + H2O <=> UDP-N-acetyl-2-amino-2-deoxy-D-glucuronate + 2 NADH + 2 H+ (R00421, EC 1.1.1.136). Catalysed by UDP-N-acetyl-D-glucosamine dehydrogenase: QA639_29445.
2) UDP-N-acetyl-2-amino-2-deoxy-D-glucuronate => UDP-2-acetamido-2-deoxy-alpha-D-ribo-hex-3-uluronate. UDP-N-acetyl-2-amino-2-deoxy-D-glucuronate + NAD+ <=> UDP-2-acetamido-2-deoxy-alpha-D-ribo-hex-3-uluronate + NADH + H+ (R10140, EC 1.1.1.335). Catalysed by UDP-N-acetyl-2-amino-2-deoxyglucuronate dehydrogenase: QA639_29555; UDP-N-acetyl-2-amino-2-deoxyglucuronate dehydrogenase: QA639_29435.
3) UDP-2-acetamido-2-deoxy-alpha-D-ribo-hex-3-uluronate => UDP-2-acetamido-3-amino-2,3-dideoxy-alpha-D-glucuronate. Reaction R10141. No gene is listed for this step.
4) UDP-2-acetamido-3-amino-2,3-dideoxy-alpha-D-glucuronate => UDP-2,3-diacetamido-2,3-dideoxy-alpha-D-glucuronate. Reaction R10100. No gene is listed for this step.
5) UDP-2,3-diacetamido-2,3-dideoxy-alpha-D-glucuronate <=> UDP-2,3-diacetamido-2,3-dideoxy-alpha-D-mannuronate (R09600, EC 5.1.3.23). Catalysed by UDP-GlcNAc3NAcA epimerase: wecB (QA639_29450).

## GDP-D-Rha4N biosynthesis, Fru-6P => GDP-D-Rha4N (module M01006, complete in this genome)
1) D-Fructose 6-phosphate => D-Mannose 6-phosphate. D-Mannose 6-phosphate <=> D-Fructose 6-phosphate (R00772, EC 5.3.1.8). Catalysed by mannose-1-phosphate guanylyltransferase / mannose-6-phosphate isomerase: QA639_29160.
2) D-Mannose 6-phosphate <=> D-Mannose 1-phosphate (R01818, EC 5.4.2.8). Catalysed by phosphomannomutase / phosphoglucomutase: QA639_03490.
3) D-Mannose 1-phosphate <=> GDP-mannose. GTP + D-Mannose 1-phosphate <=> Diphosphate + GDP-mannose (R00885, EC 2.7.7.13). Catalysed by mannose-1-phosphate guanylyltransferase / mannose-6-phosphate isomerase: QA639_29160.
4) GDP-mannose => GDP-4-dehydro-6-deoxy-D-mannose. GDP-mannose <=> GDP-4-dehydro-6-deoxy-D-mannose + H2O (R00888, EC 4.2.1.47). Catalysed by GDPmannose 4,6-dehydratase: gmd (QA639_29370), gmd (QA639_35440).
5) GDP-4-dehydro-6-deoxy-D-mannose => GDP-4-amino-4,6-dideoxy-alpha-D-mannose. GDP-4-amino-4,6-dideoxy-alpha-D-mannose + 2-Oxoglutarate <=> GDP-4-dehydro-6-deoxy-D-mannose + L-Glutamate (R10460, EC 2.6.1.102). Catalysed by perosamine synthetase: QA639_29500, QA639_34745.

## Further reactions
* UDP-glucose => UDP-glucuronate. UDP-glucose + H2O + 2 NAD+ <=> UDP-glucuronate + 2 NADH + 2 H+ (R00286, EC 1.1.1.22). Catalysed by UDPglucose 6-dehydrogenase: QA639_16265.
* D-Glucose 1-phosphate <=> CDP-glucose. CTP + D-Glucose 1-phosphate <=> Diphosphate + CDP-glucose (R00956, EC 2.7.7.33). Catalysed by glucose-1-phosphate cytidylyltransferase: QA639_10050.
* CDP-4-dehydro-6-deoxy-D-glucose => CDP-4-dehydro-3,6-dideoxy-D-glucose. CDP-4-dehydro-3,6-dideoxy-D-glucose + NAD+ + H2O <=> CDP-4-dehydro-6-deoxy-D-glucose + NADH + H+ (R03391, EC 1.17.1.1). Catalysed by CDP-4-dehydro-6-deoxyglucose reductase, E3: QA639_37045.
* CDP-4-dehydro-6-deoxy-D-glucose => CDP-4-dehydro-3,6-dideoxy-D-glucose. CDP-4-dehydro-3,6-dideoxy-D-glucose + NADP+ + H2O <=> CDP-4-dehydro-6-deoxy-D-glucose + NADPH + H+ (R03392, EC 1.17.1.1). Catalysed by CDP-4-dehydro-6-deoxyglucose reductase, E3: QA639_37045.
* GDP-4-dehydro-6-deoxy-D-mannose => GDP-L-fucose. GDP-L-fucose + NADP+ <=> GDP-4-dehydro-6-deoxy-D-mannose + NADPH + H+ (R05692, EC 1.1.1.271). Catalysed by GDP-L-fucose synthase: QA639_29365, QA639_35445.
* UDP-N-acetyl-alpha-D-glucosamine <=> UDP-N-acetyl-D-mannosamine (R00420, EC 5.1.3.14). Catalysed by UDP-N-acetylglucosamine 2-epimerase (non-hydrolysing): wecB (QA639_10085).
* D-Glucose 1-phosphate <=> UDP-glucose. UTP + D-Glucose 1-phosphate <=> Diphosphate + UDP-glucose (R00289, EC 2.7.7.9). Catalysed by UTP--glucose-1-phosphate uridylyltransferase: galU (QA639_38175).
* N-Acetyl-alpha-D-glucosamine 1-phosphate => UDP-N-acetyl-alpha-D-glucosamine. UTP + N-Acetyl-alpha-D-glucosamine 1-phosphate <=> Diphosphate + UDP-N-acetyl-alpha-D-glucosamine (R00416, EC 2.7.7.23). Catalysed by bifunctional UDP-N-acetylglucosamine pyrophosphorylase / glucosamine-1-phosphate N-acetyltransferase: glmU (QA639_22490).

## Other genes on the map
* galE (QA639_29215): UDP-glucose 4-epimerase GalE [K01784; EC 5.1.3.2]
* QA639_29545: NAD-dependent epimerase/dehydratase family protein [K01784; EC 5.1.3.2]
* QA639_29645: NAD(P)-dependent oxidoreductase [K01784; EC 5.1.3.2]
* galE (QA639_02855): UDP-glucose 4-epimerase GalE [K01784; EC 5.1.3.2]
* QA639_08570: NAD(P)-dependent oxidoreductase [K01784; EC 5.1.3.2]
* galE (QA639_16305): UDP-glucose 4-epimerase GalE [K01784; EC 5.1.3.2]
* glf (QA639_04870): UDP-galactopyranose mutase [K01854; EC 5.4.99.9]
* QA639_29455: NAD(P)-dependent oxidoreductase [K08679; EC 5.1.3.6]
* QA639_16045: NAD-dependent epimerase [K08679; EC 5.1.3.6]

## Modules complete in this genome
* dTDP-L-Rha biosynthesis, Glc-1P => dTDP-L-Rha (M00793)
* GDP-L-Fuc biosynthesis, GDP-Man => GDP-L-Fuc (M01016)
* UDP-ManNAc3NAcA biosynthesis, UDP-GlcNAc => UDP-ManNAc3NAcA (M01035)
* GDP-D-Rha4N biosynthesis, Fru-6P => GDP-D-Rha4N (M01006)
